Protein modification > phosphorylation (part 1 of 2)
Oryza sativa ssp. japonica, MapMan bin assignment (PLAZA 5.0)

Identifier: 18.4
Parent bin: Protein modification
Child terms with annotated genes: Protein modification > phosphorylation > TKL protein kinase superfamily (682); Protein modification > phosphorylation > protein kinase (CDC7) (1); Protein modification > phosphorylation > bifunctional protein kinase and mRNA endoribonuclease (IRE) (1); Protein modification > phosphorylation > protein kinase (NAK) (4); Protein modification > phosphorylation > protein kinase (NEK) (5); Protein modification > phosphorylation > protein kinase (SCY1) (1); Protein modification > phosphorylation > protein kinase (TTK) (1); Protein modification > phosphorylation > protein kinase (ULK) (4); Protein modification > phosphorylation > protein kinase (VPS15) (1); Protein modification > phosphorylation > protein kinase (WEE) (1); Protein modification > phosphorylation > STE protein kinase superfamily (45); Protein modification > phosphorylation > protein kinase (TLK) (1); Protein modification > phosphorylation > atypical protein kinase (RIO) (2); Protein modification > phosphorylation > atypical protein kinase (ABC1) (15); Protein modification > phosphorylation > bifunctional cGMP-dependent protein kinase and phosphatase (PKG) (1); Protein modification > phosphorylation > protein tyrosine phosphatase (PTP) superfamily (8); Protein modification > phosphorylation > protein serine/threonine phosphatase superfamily (93); Protein modification > phosphorylation > protein aspartate phosphatase superfamily (17); Protein modification > phosphorylation > protein dual-specifity phosphatase families (8); Protein modification > phosphorylation > CMGC protein kinase superfamily (56); Protein modification > phosphorylation > CK protein kinase superfamily (13); Protein modification > phosphorylation > CAMK protein kinase superfamily (84); Protein modification > phosphorylation > AGC protein kinase superfamily (30); Protein modification > phosphorylation > protein kinase (Aurora) (2); Protein modification > phosphorylation > protein kinase (BUB) (1)

Protein modification > phosphorylation > TKL protein kinase superfamily (682):
LOC107275259, LOC107275465, LOC107275485, LOC107275524, LOC107275586, LOC107275616, LOC107275628, LOC107275653, LOC107275666, LOC107275669, LOC107275678, LOC107275705, LOC107275710, LOC107275740, LOC107275741, LOC107275746, LOC107275789, LOC107275798, LOC107275823, LOC107275881, LOC107275896, LOC107275903, LOC107275913, LOC107275938, LOC107275972,
LOC107275983, LOC107276012, LOC107276022, LOC107276023, LOC107276036, LOC107276055, LOC107276079, LOC107276087, LOC107276096, LOC107276251, LOC107276375, LOC107276401, LOC107276445, LOC107276480, LOC107276502, LOC107276510, LOC107276520, LOC107276656, LOC107276688, LOC107276737, LOC107276755, LOC107276838, LOC107276842, LOC107276906, LOC107276922,
LOC107276972, LOC107277022, LOC107277087, LOC107277108, LOC107277300, LOC107277651, LOC107277669, LOC107277921, LOC107277962, LOC107278007, LOC107278048, LOC107278249, LOC107278636, LOC107281559, LOC112935989, LOC112936000, LOC112936004, LOC112936011, LOC112936134, LOC112936966, LOC112939616, LOC112939838, LOC136354051, LOC4323851, LOC4323882,
LOC4323994, LOC4324079, LOC4324197, LOC4324355, LOC4324601, LOC4324606, LOC4324628, LOC4324691, LOC4324885, LOC4324909, LOC4324956, LOC4325000, LOC4325029, LOC4325091, LOC4325243, LOC4325430, LOC4325509, LOC4325541, LOC4325600, LOC4325670, LOC4325700, LOC4325722, LOC4325868, LOC4325909, LOC4326137,
LOC4326237, LOC4326291, LOC4326329, LOC4326332, LOC4326333, LOC4326336, LOC4326367, LOC4326402, LOC4326435, LOC4326523, LOC4326546, LOC4326554, LOC4326630, LOC4326674, LOC4326708, LOC4326761, LOC4326796, LOC4326850, LOC4326869, LOC4326937, LOC4326992, LOC4326993, LOC4327038, LOC4327060, LOC4327068,
LOC4327094, LOC4327115, LOC4327179, LOC4327211, LOC4327321, LOC4327487, LOC4327614, LOC4327615, LOC4327633, LOC4327640, LOC4327667, LOC4327723, LOC4327884, LOC4327947, LOC4328023, LOC4328043, LOC4328047, LOC4328049, LOC4328081, LOC4328095, LOC4328109, LOC4328233, LOC4328325, LOC4328336, LOC4328339,
LOC4328340, LOC4328342, LOC4328462, LOC4328540, LOC4328571, LOC4328602, LOC4328700, LOC4328722, LOC4328724, LOC4328739, LOC4328792, LOC4328793, LOC4328808, LOC4328829, LOC4328844, LOC4328848, LOC4329032, LOC4329084, LOC4329292, LOC4329463, LOC4329527, LOC4329618, LOC4329642, LOC4329704, LOC4329848,
LOC4329937, LOC4330026, LOC4330050, LOC4330060, LOC4330078, LOC4330111, LOC4330151, LOC4330163, LOC4330196, LOC4330243, LOC4330270, LOC4330502, LOC4330504, LOC4330701, LOC4330905, LOC4330956, LOC4331078, LOC4331100, LOC4331134, LOC4331163, LOC4331165, LOC4331177, LOC4331192, LOC4331264, LOC4331285,
LOC4331375, LOC4331454, LOC4331464, LOC4331481, LOC4331506, LOC4331518, LOC4331625, LOC4331688, LOC4331696, LOC4331822, LOC4331852, LOC4332120, LOC4332124, LOC4332136, LOC4332141, LOC4332213, LOC4332271, LOC4332359, LOC4332378, LOC4332405, LOC4332446, LOC4332462, LOC4332528, LOC4332550, LOC4332725,
LOC4332740, LOC4332743, LOC4332906, LOC4333082, LOC4333141, LOC4333279, LOC4333525, LOC4333912, LOC4333955, LOC4334086, LOC4334156, LOC4334265, LOC4334271, LOC4334273, LOC4334561, LOC4334605, LOC4334614, LOC4334630, LOC4334716, LOC4334727, LOC4334735, LOC4334756, LOC4334898, LOC4334899, LOC4334989,
LOC4335004, LOC4335352, LOC4335391, LOC4335421, LOC4335566, LOC4335580, LOC4335581, LOC4335587, LOC4335593, LOC4335687, LOC4335824, LOC4335826, LOC4335830, LOC4335831, LOC4335864, LOC4335925, LOC4336035, LOC4336071, LOC4336131, LOC4336221, LOC4336489, LOC4336490, LOC4336539, LOC4336548, LOC4336860,
LOC4336861, LOC4336862, LOC4336935, LOC4336952, LOC4336997, LOC4337001, LOC4337016, LOC4337023, LOC4337108, LOC4337118, LOC4337119, LOC4337120, LOC4337121, LOC4337122, LOC4337123, LOC4337221, LOC4337248, LOC4337251, LOC4337254, LOC4337364, LOC4337467, LOC4337490, LOC4337593, LOC4337673, LOC4337675,
LOC4337704, LOC4337729, LOC4337734, LOC4337915, LOC4337918, LOC4337919, LOC4338080, LOC4338122, LOC4338232, LOC4338290, LOC4338366, LOC4338398, LOC4338399, LOC4338400, LOC4338403, LOC4338404, LOC4338509, LOC4338590, LOC4338714, LOC4338797, LOC4338843, LOC4338900, LOC4339030, LOC4339075, LOC4339111,
LOC4339119, LOC4339142, LOC4339183, LOC4339220, LOC4339237, LOC4339529, LOC4339596, LOC4339702, LOC4339754, LOC4340000, LOC4340032, LOC4340071, LOC4340086, LOC4340220, LOC4340233, LOC4340238, LOC4340247, LOC4340260, LOC4340402, LOC4340422, LOC4340427, LOC4340458, LOC4340544, LOC4340578, LOC4340625,
LOC4340743, LOC4340765, LOC4340773, LOC4340783, LOC4340933, LOC4341066, LOC4341092, LOC4341238, LOC4341290, LOC4341362, LOC4341368, LOC4341380, LOC4341409, LOC4341458, LOC4341567, LOC4341603, LOC4341615, LOC4341621, LOC4341659, LOC4341761, LOC4341763, LOC4341767, LOC4341910, LOC4341911, LOC4341912,
LOC4341917, LOC4341982, LOC4342066, LOC4342080, LOC4342105, LOC4342126, LOC4342205, LOC4342285, LOC4342321, LOC4342322, LOC4342345, LOC4342369, LOC4342391, LOC4342396, LOC4342417, LOC4342445, LOC4342487, LOC4342594, LOC4342694, LOC4343216, LOC4343282, LOC4343284, LOC4343304, LOC4343466, LOC4343469,
LOC4343474, LOC4343475, LOC4343479, LOC4343480, LOC4343481, LOC4343483, LOC4343486, LOC4343491, LOC4343493, LOC4343498, LOC4343499, LOC4343500, LOC4343501, LOC4343504, LOC4343505, LOC4343506, LOC4343546, LOC4343549, LOC4343639, LOC4343654, LOC4343699, LOC4343798, LOC4343832, LOC4343886, LOC4343918,
LOC4343986, LOC4343987, LOC4344006, LOC4344229, LOC4344301, LOC4344340, LOC4344381, LOC4344400, LOC4344473, LOC4344526, LOC4344555, LOC4344556, LOC4344557, LOC4344558, LOC4344560, LOC4344563, LOC4344629, LOC4344785, LOC4344796, LOC4344914, LOC4344916, LOC4344967, LOC4345065, LOC4345074, LOC4345150,
LOC4345155, LOC4345424, LOC4345707, LOC4345755, LOC4345915, LOC4345956, LOC4345957, LOC4345982, LOC4346173, LOC4346347, LOC4346389, LOC4346430, LOC4346640, LOC4346740, LOC4346770, LOC4346848, LOC4346994, LOC4347179, LOC4347337, LOC4347339, LOC4347341, LOC4347684, LOC4347749, LOC4347784, LOC4347788,
LOC4347845, LOC4347856, LOC4347857, LOC4347859, LOC4347907, LOC4347909, LOC4347922, LOC4347926, LOC4347936, LOC4347953, LOC4347975, LOC4347982, LOC4347988, LOC4347998, LOC4348064, LOC4348065, LOC4348124, LOC4348125, LOC4348206, LOC4348223, LOC4348258, LOC4348346, LOC4348360, LOC4348390, LOC4348521,
LOC4348546, LOC4348579, LOC4348694, LOC4348697, LOC4348726, LOC4348733, LOC4348855, LOC4349010, LOC4349226, LOC4349299, LOC4349302, LOC4349386, LOC4349455, LOC4349536, LOC4349565, LOC4349567, LOC4349633, LOC4349689, LOC4349690, LOC4349902, LOC4349912, LOC4349986, LOC4350043, LOC4350061, LOC4350062,
LOC4350063, LOC4350138, LOC4350184, LOC4350208, LOC4350268, LOC4350326, LOC4350351, LOC4350424, LOC4350438, LOC4350486, LOC4350715, LOC4350717, LOC4350749, LOC4350862, LOC4350894, LOC4350895, LOC4350943, LOC4350958, LOC4351159, LOC4351165, LOC4351245, LOC4351262, LOC4351275, LOC4351277, LOC4351357,
LOC4351410, LOC4351586, LOC4351679, LOC4351777, LOC4351846, LOC4351913, LOC4351938, LOC4352385, LOC4352687, LOC4352691, LOC4352742, LOC4352751, LOC4352754, LOC4352786, LOC4352788, LOC4352790, LOC4352873, LOC4352904, LOC9266041, LOC9266348, LOC9266358, LOC9266449, LOC9266455, LOC9266916, LOC9266952,
LOC9267017, LOC9267048, LOC9267092, LOC9267172, LOC9267263, LOC9267443, LOC9267456, LOC9267729, LOC9268076, LOC9268090, LOC9268361, LOC9268564, LOC9268640, LOC9268652, LOC9268653, LOC9268658, LOC9268663, LOC9268745, LOC9268893, LOC9269073, LOC9269147, LOC9269222, LOC9269236, LOC9269356, LOC9269484,
LOC9269553, LOC9269575, LOC9269600, LOC9269730, LOC9270011, LOC9270084, LOC9270112, LOC9270313, LOC9270444, LOC9270595, LOC9270668, LOC9270747, LOC9270958, LOC9270984, LOC9270998, LOC9271075, LOC9271091, LOC9271152, LOC9271284, LOC9271391, LOC9271404, LOC9271600, LOC9271745, LOC9271877, LOC9271893,
LOC9271894, LOC9272003, LOC9272054, LOC9272126, LOC9272252, LOC9272270, LOC9272352, LOC9272367, LOC9272400, LOC9272540, LOC9272599, LRK3, LRK7, LRK8, Os01g0253100, Os01g0535400, Os02g0624100, Os02g0808100, Os03g0258000, Os03g0772700, Os04g0113100, Os04g0369600, Os04g0616500, Os05g0258400, Os06g0181200,
Os07g0130200, Os07g0130800, Os07g0133000, Os07g0203925, Os07g0283125, Os08g0124600, Os08g0247700, Os08g0365800, Os09g0268100, Os09g0339300, Os09g0373800, Os09g0471550, Os10g0116701, Os10g0162840, Os10g0442000, Os11g0172150, Os11g0173900, Os11g0568800, Os11g0695000, Os12g0130200, OSJNBa0093O08.1, OsRLCK144, OsRLCK177, OsRLCK225, OsRLCK338,
OsRLCK374, OsWAK101, OsWAK102, OsWAK114, OsWAK72, SIT3, XIAO

Protein modification > phosphorylation > protein kinase (CDC7) (1):
LOC4349401

Protein modification > phosphorylation > bifunctional protein kinase and mRNA endoribonuclease (IRE) (1):
LOC4343198

Protein modification > phosphorylation > protein kinase (NAK) (4):
- LOC4329833 (uncharacterized LOC4329833)
- LOC4346472 (uncharacterized LOC4346472)
- LOC4346601 (uncharacterized LOC4346601)
- LOC4346899 (uncharacterized LOC4346899)

Protein modification > phosphorylation > protein kinase (NEK) (5):
- LOC4342542 (serine/threonine-protein kinase Nek3-like)
- LOC4333522 (serine/threonine-protein kinase Nek1-like)
- LOC4338922 (serine/threonine-protein kinase Nek4-like)
- LOC4329828 (serine/threonine-protein kinase Nek6-like)
- LOC4352734 (serine/threonine-protein kinase Nek2-like)

Protein modification > phosphorylation > protein kinase (SCY1) (1):
LOC4326650

Protein modification > phosphorylation > protein kinase (TTK) (1):
- LOC4333851 (serine/threonine-protein kinase MPS1)

Protein modification > phosphorylation > protein kinase (ULK) (4):
LOC4331441, LOC9268534, LOC4352122, LOC4326239

Protein modification > phosphorylation > protein kinase (VPS15) (1):
LOC4331010

Protein modification > phosphorylation > protein kinase (WEE) (1):
- LOC4328224 (wee1-like protein kinase)

Protein modification > phosphorylation > STE protein kinase superfamily (45):
- LOC4325301 (mitogen-activated protein kinase kinase kinase 17)
- LOC4345595 (mitogen-activated protein kinase kinase kinase NPK1)
- Os03g0755000
- LOC4329172 (mitogen-activated protein kinase kinase kinase 18)
- LOC107277561 (mitogen-activated protein kinase kinase 10)
- LOC4349130 (uncharacterized LOC4349130)
- LOC107278398 (mitogen-activated protein kinase kinase kinase 17)
- LOC4332115 (mitogen-activated protein kinase kinase 9)
- LOC4333845 (mitogen-activated protein kinase kinase kinase 1)
- LOC4330977 (serine/threonine-protein kinase BLUS1)
- LOC4326919 (mitogen-activated protein kinase kinase kinase 17)
- LOC107276466 (serine/threonine-protein kinase BLUS1)
- LOC4324023 (mitogen-activated protein kinase kinase 1-like)
- LOC4329659 (mitogen-activated protein kinase kinase kinase 3)
- LOC4330957 (mitogen-activated protein kinase kinase 5)
- LOC4341068 (uncharacterized LOC4341068)
- LOC4342585 (probable serine/threonine-protein kinase WNK3)
- LOC4337579 (probable serine/threonine-protein kinase WNK2)
- LOC4326920 (mitogen-activated protein kinase kinase kinase 17)
- LOC4332325 (mitogen-activated protein kinase kinase kinase 1)
- LOC4339497 (mitogen-activated protein kinase kinase kinase 18)
- LOC4337283 (MAP3K epsilon protein kinase 1)
- LOC4349847 (probable serine/threonine-protein kinase WNK6)
- LOC4340368 (mitogen-activated protein kinase kinase 5)
- LOC4351311 (probable serine/threonine-protein kinase WNK8)
- LOC9267453 (mitogen-activated protein kinase kinase 3)
- LOC4340367 (mitogen-activated protein kinase kinase 5)
- LOC4342267 (mitogen-activated protein kinase kinase kinase 5)
- LOC4340126 (mitogen-activated protein kinase kinase SIPKK)
- LOC107277074 (mitogen-activated protein kinase kinase 9)
- LOC4330286 (probable serine/threonine-protein kinase WNK4)
- LOC4339496 (mitogen-activated protein kinase kinase kinase 17)
- LOC4326918 (mitogen-activated protein kinase kinase kinase 18)
- LOC4343738 (probable serine/threonine-protein kinase WNK5)
- LOC4334214 (mitogen-activated protein kinase kinase kinase 5)
- LOC4330249 (mitogen-activated protein kinase kinase kinase YODA)
- LOC4343678 (probable serine/threonine-protein kinase WNK1)
- LOC4335914 (mitogen-activated protein kinase kinase kinase 3)
- LOC4351573 (probable serine/threonine-protein kinase WNK9)
- LOC4336647 (mitogen-activated protein kinase kinase kinase YODA)
- LOC4349598 (probable serine/threonine-protein kinase WNK7)
- LOC9266070 (mitogen-activated protein kinase kinase kinase 18)
- LOC4343333 (uncharacterized LOC4343333)
- LOC4350033 (mitogen-activated protein kinase kinase kinase 3)
- LOC4331385 (uncharacterized LOC4331385)

Protein modification > phosphorylation > protein kinase (TLK) (1):
LOC4334117

Protein modification > phosphorylation > atypical protein kinase (RIO) (2):
- LOC4342459 (uncharacterized LOC4342459)
- LOC4324901 (serine/threonine-protein kinase rio2)

Protein modification > phosphorylation > atypical protein kinase (ABC1) (15):
- LOC4338416 (protein ACTIVITY OF BC1 COMPLEX KINASE 3, chloroplastic)
- LOC4337164 (uncharacterized aarF domain-containing protein kinase At1g71810, chloroplastic)
- LOC4341968 (uncharacterized LOC4341968)
- LOC4325018 (uncharacterized LOC4325018)
- LOC4346513 (protein ACTIVITY OF BC1 COMPLEX KINASE 7, chloroplastic)
- LOC4350081 (protein ACTIVITY OF BC1 COMPLEX KINASE 1, chloroplastic)
- LOC9271235 (uncharacterized LOC9271235)
- LOC4343579 (uncharacterized LOC4343579)
- LOC4329751 (protein ACTIVITY OF BC1 COMPLEX KINASE 8, chloroplastic)
- LOC4342761 (uncharacterized aarF domain-containing protein kinase At5g05200, chloroplastic)
- LOC9272392 (putative ABC1 protein At2g40090)
- LOC9268625 (uncharacterized LOC9268625)
- LOC107275759 (uncharacterized LOC107275759)
- LOC4331068 (uncharacterized LOC4331068)
- LOC4337281 (uncharacterized LOC4337281)

Protein modification > phosphorylation > bifunctional cGMP-dependent protein kinase and phosphatase (PKG) (1):
- LOC4329023 (protein phosphatase 2C and cyclic nucleotide-binding/kinase domain-containing protein)

Protein modification > phosphorylation > protein tyrosine phosphatase (PTP) superfamily (8):
LOC128684019, LOC4340447, LOC4346297, LOC4346470, LOC4349934, LOC4351607, LOC4351645, LOC9270659

Protein modification > phosphorylation > protein serine/threonine phosphatase superfamily (93):
- LOC107275976 (probable protein phosphatase 2C 12)
- LOC107276386 (putative protein phosphatase 2C 46)
- LOC107277011 (serine/threonine-protein phosphatase BSL2 homolog)
- LOC4324182 (probable protein phosphatase 2C 8)
- LOC4324201 (probable protein phosphatase 2C 6)
- LOC4324311 (probable protein phosphatase 2C 38)
- LOC4325641 (phytochrome-associated serine/threonine-protein phosphatase)
- LOC4326473 (serine/threonine-protein phosphatase PP1)
- LOC4326717 (probable protein phosphatase 2C 2)
- LOC4326847 (uncharacterized LOC4326847)
- LOC4327465 (probable protein phosphatase 2C 9)
- LOC4328306 (probable protein phosphatase 2C 10)
- LOC4328505 (probable protein phosphatase 2C 11)
- LOC4328580 (serine/threonine protein phosphatase 2A regulatory subunit B''beta)
